# Chorismate Biosynthesis (PW411128)

Organism: [Clostridium] innocuum 2959
Category: Metabolic
Propagated by homology from PW000816

## Reactions among these elements
1. 3-deoxy-D-arabino-heptulosonate-7-phosphate => Phosphate + 3-Dehydroquinate; enzyme: 3-dehydroquinate synthase
2. 3-Dehydroquinate => Water + 3-dehydroshikimate; enzyme:  3-dehydroquinate dehydratase
3. 5-enolpyruvyl-shikimate 3-phosphate => Phosphate + Chorismate; enzyme: chorismate synthase

## Compounds and other labels in the diagram
3-Dehydroquinate; 3-dehydroshikimate; 3-deoxy-D-arabino-heptulosonate-7-phosphate; 5-enolpyruvyl-shikimate 3-phosphate; ABC Transporter; Chorismate; D-Erythrose 4-phosphate; NADP; NADPH; Phosphate; Phosphoenolpyruvic acid; Protein; Quinate; shikimate 3-phosphate; Shikimic acid

## Summary
Chorismate is an intermediate in tyrosine, phenylalanine and tryptophan synthesis and a precursor for folic acid, ubiquinone, enterochelin and menaquinone. Three enzymes catalyze the first step in chorismate biosynthesis. Synthesis may be reduced by feedback inhibition of tyrosine, phenylalanine and tryptophan to the enzymes. The biosynthesis of chorismate starts with D-Erythrose-4-phosphate getting transformed into 3-deoxy-D-arabino-heptulosonate-7-phosphate through a phospho-2-dehydro-3-deoxyheptonate aldolase. This is followed by a 3-dehydroquinate synthase converting the 3-deoxy-D-arabino-heptulosonate-7-phosphate into a 3-dehydroquinate which in turn is conveted to 3-dehydroshikimate through a 3-dehydroquinate dehydratase. At this point 3-dehydroshikimate can be turned into Shikimic acid through 2 different reactions involving Quinate/shikimate dehydrogenase and shikimate dehydrogenase 2. Shikimic acid is phosphorylated by Shikimate kinase 2 into shikimate 3-phosphate. Shikimate 3- phophate and a phosphoenolpyruvic acid are then joined through a 3-phosphoshikimate 1-carboxyvinyltransferase to produce a 5-enoylpyruvyl-shikimate 3-phosphate while releasing a phosphate. This in turn produces our final product Chorismate through a chorismate synthase.